# CD9
Organism: Homo sapiens
Evidence: text mining, prediction, high-throughput screens or automatic expansion of pathway diagrams; not curated as such by hand
Identifier: P21926
Protein name: CD9 antigen

Text-mined or predicted regulation:
JUN (Transcription factor Jun) induces transcription of CD9 [ExTRI; PMID 16000878]
PITX2 (Pituitary homeobox 2) induces transcription of CD9 [ExTRI; PMID 16113057]
STAT3 (Signal transducer and activator of transcription 3) induces transcription of CD9 [GEREDB, ReMap, DoRothEA confidence D; PMID 11950938]
Transcription factors without a cited paper, each regulates transcription of CD9: CDX2, GRHL2, HNF4G, KLF4, KLF6, KLF9, KMT2A, MYOD1, PROX1, SMAD3, SNAI2, TFAP4, TP63, VDR, ZC3H8 [ReMap, DoRothEA confidence D]; CEBPA, CTCF, E2F1, ESR1, FOS, FOXA1, GATA2, GATA3, HNF4A, MITF, STAT1, TAL1, TFAP2C, ZNF263 [PAZAR, DoRothEA confidence D]; ETS1, PRDM14 [PAZAR, ReMap, DoRothEA confidence B]; KLF5 [ARACNe-GTEx, ReMap, DoRothEA confidence C]; TCF4 [HOCOMOCO, ReMap, DoRothEA confidence C]